Organism: Oligella urethralis FDAARGOS 329, genome GCF_002984485.1 (Betaproteobacteria); 7 of 12 orthologous groups of one pathway present.

- ribA, GTP cyclohydrolase II (COG0807; EC 3.5.4.25): CEQ07_RS09605 (WP_105885963.1, 395 aa)
- RibD1, Diaminohydroxyphosphoribosylaminopyrimidine deaminase (COG0117; EC 3.5.4.26): CEQ07_RS01175 (WP_105884962.1, 395 aa)
- RibD2, 5-amino-6-(5-phosphoribosylamino)uracil reductase (COG1985; EC 1.1.1.193): CEQ07_RS01175 (WP_105884962.1, 395 aa)
- RibB, 3,4-dihydroxy-2-butanone 4-phosphate synthase (COG0108; EC 4.1.99.12): CEQ07_RS09605 (WP_105885963.1, 395 aa)
- RibE, 6,7-dimethyl-8-ribityllumazine synthase (COG0054; EC 2.5.1.78): CEQ07_RS09600 (WP_105885704.1, 179 aa)
- RibC, Riboflavin synthase (COG0307; EC 2.5.1.9): CEQ07_RS01180 (WP_105884963.1, 224 aa)
- RibF1, FAD synthase (COG0196; EC 2.7.7.2): CEQ07_RS04035 (WP_105885191.1, 347 aa)
Not found in this genome: gch3 (COG2429), ArfB (COG1402), RibCA (COG1731), RifK (COG1339), RibL (COG0615)

Pathway or system: Riboflavin/FAD biosynthesis.
